Glycolysis in Nisaea acidiphila MEBiC11861

Genome GCF_024662015.1 (Alphaproteobacteria); 10 of 18 orthologous groups present.

- Glk, Glucokinase (COG0837; EC 2.7.1.2): NUH88_RS05330 (WP_257770413.1, 315 aa)
- Pgi, Glucose-6-phosphate isomerase (COG0166; EC 5.3.1.9): NUH88_RS09355 (WP_257771635.1, 442 aa)
- RbsK, 6-phosphofructokinase, ribokinase family (COG0524; EC 2.7.1.11): NUH88_RS03580 (WP_257770015.1, 304 aa), NUH88_RS08420 (WP_257771367.1, 306 aa), NUH88_RS10695 (WP_257772055.1, 330 aa)
- FbaB, Fructose bisphosphate aldolase, class IA (COG1830; EC 4.1.2.13): NUH88_RS08505 (WP_257771390.1, 309 aa)
- TpiA, Triosephosphate isomerase (COG0149; EC 5.3.1.1): NUH88_RS00615 (WP_257769315.1, 247 aa)
- GapA, Glyceraldehyde-3-phosphate dehydrogenase (COG0057; EC 1.2.1.12): NUH88_RS08500 (WP_257771389.1, 335 aa), NUH88_RS09955 (WP_257771820.1, 337 aa)
- Pgk, 3-phosphoglycerate kinase (COG0126; EC 2.7.2.3): NUH88_RS11370 (WP_257766526.1, 400 aa)
- GpmI, Phosphoglycerate mutase, BPG-independent (COG0696; EC 5.4.2.12): NUH88_RS11700 (WP_257766591.1, 519 aa)
- Eno, Enolase (COG0148; EC 4.2.1.11): NUH88_RS00575 (WP_257769301.1, 427 aa)
- PykF, Pyruvate kinase (COG0469; EC 2.7.1.40): NUH88_RS13565 (WP_257766947.1, 471 aa)
Not found in this genome: Hxk (COG5026), OxdD (COG2140), PfkA (COG0205), Pfk2 (COG4809), Fba (COG0191), Fba1 (COG3588), GpmA (COG0588), ApgM (COG3635)
